Chromatin organisation > nucleosome remodeling > SWR1 chromatin remodeling complex > SWR1/NuA4-complexes shared module > component ARP4
Micromonas commoda, MapMan bin assignment (PLAZA 5.0)

Identifier: 12.4.4.7.1
Parent bin: Chromatin organisation > nucleosome remodeling > SWR1 chromatin remodeling complex > SWR1/NuA4-complexes shared module

Genes assigned to this bin (1):
- MCO03G357
